EMBL GEMs Bacillus farraginis DSM 16013: Methionine Metabolism
Organism: Bacillus farraginis DSM 16013
18 reactions and 15 genes.
The model file names no subsystems; reactions are grouped by the subsystem or pathway that their identifiers have in BiGG, VMH, KEGG or MetaCyc, so a group may be only a fragment of its pathway.

1. Homoserine O trans acetylase (HSERTA), EC 2.3.1.31
   Acetyl-CoA + L-Homoserine ⇌ Coenzyme A + O Acetyl L homoserine  (cytosol)
   Genes: WP_058002925.1 or WP_058003221.1 or WP_058006567.1

2. O acetylhomoserine  thiol  lyase (AHSERL2), EC 2.5.1.49
   Hydrogen sulfide + O Acetyl L homoserine → Acetate + H+ + L-Homocysteine  (cytosol)
   Genes: WP_058002925.1 or WP_058002926.1

3. Homocysteine S-methyltransferase (HCYSMT), EC 2.1.1.10
   S-Adenosyl-L-methionine + L-Homocysteine → S-Adenosyl-L-homocysteine + H+ + L-Methionine  (cytosol)
   Genes: WP_058004031.1

4. S-adenosylhomocysteine nucleosidase (AHCYSNS), EC 3.2.2.9
   S-Adenosyl-L-homocysteine + H2O → Adenine + S-Ribosyl-L-homocysteine  (cytosol)
   Genes: WP_058002099.1

5. S-ribosylhomocysteine cleavage enzyme (RHCCE), EC 4.4.1.21
   S-Ribosyl-L-homocysteine → 4,5-dihydroxy-2,3-pentanedione + L-Homocysteine  (cytosol)
   Genes: WP_058003026.1

6. 4,5-dihydroxy-2,3-pentanedione cyclization (spontaneous) (DHPTDCs)
   4,5-dihydroxy-2,3-pentanedione → H2O + 4-hydroxy-5-methyl-3(2H)-furanone  (cytosol)
   Genes: none (spontaneous)

7. Methionine synthase (METS), EC 2.1.1.13
   5-Methyltetrahydrofolate + L-Homocysteine → H+ + L-Methionine + 5,6,7,8-Tetrahydrofolate  (cytosol)
   Genes: WP_058004032.1 or WP_058005150.1 or (WP_058004031.1 and WP_058005150.1)

8. Methionine adenosyltransferase (METAT), EC 2.5.1.6
   ATP + H2O + L-Methionine → S-Adenosyl-L-methionine + Phosphate + Diphosphate  (cytosol)
   Genes: WP_058005629.1

9. Cytosine 5 methyltransferase (CYTOM), EC 2.1.1.37
   S-Adenosyl-L-methionine + Cytosine ⇌ S-Adenosyl-L-homocysteine + H+ + 5-Methylcytosine  (cytosol)

10. Methionine g lyase (METGL), EC 4.4.1.11
   H2O + L-Methionine → 2-Oxobutanoate + Ammonium + Methanethiol  (cytosol)
   Genes: WP_058004088.1

11. Metb1 (METB1), EC 2.5.1.48
   L-Cysteine + O Acetyl L homoserine → Acetate + L-Cystathionine + H+  (cytosol)
   Genes: WP_058002926.1

12. Cystathionine g lyase (CYSTGL), EC 4.4.1.1
   L-Cystathionine + H2O → 2-Oxobutanoate + L-Cysteine + Ammonium  (cytosol)
   Genes: WP_058002926.1

13. O-succinylhomoserine lyase (L-cysteine) (SHSL1), EC 2.5.1.48
   L-Cysteine + O-Succinyl-L-homoserine → L-Cystathionine + H+ + Succinate  (cytosol)
   Genes: WP_058002925.1 or WP_058002926.1

14. Cystathionine b-lyase (CYSTL), EC 4.4.1.8
   L-Cystathionine + H2O → L-Homocysteine + Ammonium + Pyruvate  (cytosol)
   Genes: WP_058002759.1 or WP_058002926.1 or WP_058004899.1

15. Homoserine O-succinyltransferase (HSST), EC 2.3.1.46
   L-Homoserine + Succinyl-CoA → Coenzyme A + O-Succinyl-L-homoserine  (cytosol)
   Genes: WP_058003221.1

16. O succinylhomoserine lyase  H2S (SHSL2), EC 2.5.1.-, 2.5.1.48
   Hydrogen sulfide + O-Succinyl-L-homoserine → L-Homocysteine + Succinate  (cytosol)
   Genes: WP_058004029.1

17. O-succinylhomoserine lyase (H2S) (SHSL2r), EC 2.5.1.48
   Hydrogen sulfide + O-Succinyl-L-homoserine → H+ + L-Homocysteine + Succinate  (cytosol)
   Genes: WP_058002925.1 or WP_058002926.1

18. O succinylhomoserine lyase  elimination   reversible (SHSL4r), EC 4.2.99.9
   H2O + O-Succinyl-L-homoserine → 2-Oxobutanoate + H+ + Ammonium + Succinate  (cytosol)
   Genes: WP_058002926.1 or WP_058003024.1 or WP_058004029.1